Organism: Phialocephala subalpina. Proteins placed by automatic annotation (unreviewed entries).

Other members. Genes: PAC_04201 (A0A1L7WNH5)

Pathway: ergot alkaloid biosynthesis (alkaloid biosynthesis) in Phialocephala subalpina.
